# C5-Branched dibasic acid metabolism - Pelodictyon phaeoclathratiforme
KEGG pathway pph00660
Organism: Pelodictyon phaeoclathratiforme (Prokaryotes > Bacteria > Chlorobiota > Pelodictyon)
Derived from the reference map by orthology, which does not show that the pathway is active here.
Class: Metabolism > Carbohydrate metabolism

[Isoleucine biosynthesis, pyruvate => 2-oxobutanoate (module M00535, partly present)]
1) Pyruvate => (R)-2-Methylmalate. Reaction R07399. No gene is listed for this step.
2) (R)-2-Methylmalate <=> 2-Methylmaleate. (R)-2-Methylmalate <=> 2-Methylmaleate + H2O (R03896, EC 4.2.1.35). Catalysed by 3-isopropylmalate/(R)-2-methylmalate dehydratase large subunit: Ppha_2175; 3-isopropylmalate/(R)-2-methylmalate dehydratase small subunit: Ppha_2176.
3) 2-Methylmaleate <=> D-erythro-3-Methylmalate. 2-Methylmaleate + H2O <=> D-erythro-3-Methylmalate (R03898, EC 4.2.1.35). Catalysed by 3-isopropylmalate/(R)-2-methylmalate dehydratase large subunit: Ppha_2175; 3-isopropylmalate/(R)-2-methylmalate dehydratase small subunit: Ppha_2176.
4) D-erythro-3-Methylmalate <=> 2-Oxobutanoate. 2-Oxobutanoate + CO2 + NADH + H+ <=> D-erythro-3-Methylmalate + NAD+ (R00994, EC 1.1.1.85). Catalysed by 3-isopropylmalate dehydrogenase: Ppha_2173.

[Further reactions]
Pyruvate => (S)-2-Acetolactate. (S)-2-Acetolactate + CO2 <=> 2 Pyruvate (R00226, EC 2.2.1.6). Catalysed by acetolactate synthase I/II/III large subunit: Ppha_2168; acetolactate synthase I/III small subunit: Ppha_2171.
Itaconate <=> Itaconyl-CoA. ATP + Itaconate + CoA <=> ADP + Orthophosphate + Itaconyl-CoA (R02404, EC 6.2.1.5). Catalysed by succinyl-CoA synthetase alpha subunit: Ppha_0435; succinyl-CoA synthetase beta subunit: Ppha_0776.
